Organism: Nasonia vitripennis. Proteins placed by automatic annotation (unreviewed entries).

Member: glutamate synthase (NADH) (EC 1.4.1.14). Genes: LOC100122109 (A0A7M7IZL1)
  2 L-glutamate + NAD(+) = L-glutamine + 2-oxoglutarate + NADH + H(+) [RHEA:13753]

Pathway: nitrogen metabolism (energy metabolism) in Nasonia vitripennis.
